Pantothenate and CoA biosynthesis - Paraburkholderia ginsengisoli
KEGG pathway pgis00770
Organism: Paraburkholderia ginsengisoli (Prokaryotes > Bacteria > Betaproteobacteria > Paraburkholderia)
Derived from the reference map by orthology, which does not show that the pathway is active here.
Class: Metabolism > Metabolism of cofactors and vitamins

Pantothenate biosynthesis, valine/L-aspartate => pantothenate (module M00119, complete in this genome):
Step 1: L-Valine <=> 3-Methyl-2-oxobutanoic acid. L-Valine + 2-Oxoglutarate <=> 3-Methyl-2-oxobutanoic acid + L-Glutamate (R01214, EC 2.6.1.42). Catalysed by branched-chain amino acid aminotransferase: I6I06_15010.
Step 2: 3-Methyl-2-oxobutanoic acid => 2-Dehydropantoate. 5,10-Methylenetetrahydrofolate + 3-Methyl-2-oxobutanoic acid + H2O <=> Tetrahydrofolate + 2-Dehydropantoate (R01226, EC 2.1.2.11). Catalysed by 3-methyl-2-oxobutanoate hydroxymethyltransferase: panB (I6I06_09035).
Step 3: 2-Dehydropantoate <=> (R)-Pantoate. (R)-Pantoate + NADP+ <=> 2-Dehydropantoate + NADPH + H+ (R02472, EC 1.1.1.169). Catalysed by 2-dehydropantoate 2-reductase: I6I06_19215, I6I06_23575, panE (I6I06_25840).
Step 4: New starting compound: L-Aspartate => beta-Alanine. L-Aspartate <=> beta-Alanine + CO2 (R00489, EC 4.1.1.11). Catalysed by aspartate 1-decarboxylase: I6I06_07985.
Step 5: (R)-Pantoate + beta-Alanine => Pantothenate. ATP + (R)-Pantoate + beta-Alanine <=> AMP + Diphosphate + Pantothenate (R02473, EC 6.3.2.1). Catalysed by pantoate--beta-alanine ligase: I6I06_07980.

Coenzyme A biosynthesis, pantothenate => CoA (module M00120, complete in this genome):
Step 1: Pantothenate => D-4'-Phosphopantothenate. ATP + Pantothenate <=> ADP + D-4'-Phosphopantothenate (R03018, EC 2.7.1.33). Catalysed by type III pantothenate kinase: I6I06_10240.
Step 2: D-4'-Phosphopantothenate => (R)-4'-Phosphopantothenoyl-L-cysteine. CTP + D-4'-Phosphopantothenate + L-Cysteine <=> CMP + Diphosphate + (R)-4'-Phosphopantothenoyl-L-cysteine (R04231, EC 6.3.2.5). Catalysed by phosphopantothenoylcysteine decarboxylase / phosphopantothenate---cysteine ligase: coaBC (I6I06_15595).
Step 3: (R)-4'-Phosphopantothenoyl-L-cysteine => Pantetheine 4'-phosphate. (R)-4'-Phosphopantothenoyl-L-cysteine <=> Pantetheine 4'-phosphate + CO2 (R03269, EC 4.1.1.36). Catalysed by phosphopantothenoylcysteine decarboxylase / phosphopantothenate---cysteine ligase: coaBC.
Step 4: Pantetheine 4'-phosphate <=> Dephospho-CoA. ATP + Pantetheine 4'-phosphate <=> Diphosphate + Dephospho-CoA (R03035, EC 2.7.7.3). Catalysed by pantetheine-phosphate adenylyltransferase: coaD (I6I06_09830).
Step 5: Dephospho-CoA => CoA. ATP + Dephospho-CoA <=> ADP + CoA (R00130, EC 2.7.1.24). Catalysed by dephospho-CoA kinase: I6I06_14150.

Pyrimidine degradation, uracil => beta-alanine, thymine => 3-aminoisobutanoate (module M00046, complete in this genome):
Step 1: Uracil <=> 5,6-Dihydrouracil. 5,6-Dihydrouracil + NAD+ <=> Uracil + NADH + H+ (R00977, EC 1.3.1.1). Catalysed by dihydropyrimidine dehydrogenase (NAD+) subunit PreT: I6I06_01120; dihydropyrimidine dehydrogenase (NAD+) subunit PreA: preA (I6I06_01125).
Step 2: 5,6-Dihydrouracil => 3-Ureidopropionate. 5,6-Dihydrouracil + H2O <=> 3-Ureidopropionate (R02269, EC 3.5.2.2). Catalysed by dihydropyrimidinase: hydA (I6I06_01135).
Step 3: 3-Ureidopropionate => beta-Alanine. 3-Ureidopropionate + H2O <=> beta-Alanine + CO2 + Ammonia (R00905, EC 3.5.1.6). Catalysed by beta-ureidopropionase / N-carbamoyl-L-amino-acid hydrolase: I6I06_01115, I6I06_18170, I6I06_26670.
Step 4: New starting compound: Thymine => (R)-5,6-Dihydrothymine. (R)-5,6-Dihydrothymine + NAD+ <=> Thymine + NADH + H+ (R11026, EC 1.3.1.1). Catalysed by dihydropyrimidine dehydrogenase (NAD+) subunit PreT: I6I06_01120; dihydropyrimidine dehydrogenase (NAD+) subunit PreA: preA.
Step 5: (R)-5,6-Dihydrothymine => (R)-3-Ureidoisobutyrate. (R)-5,6-Dihydrothymine + H2O <=> (R)-3-Ureidoisobutyrate (R03055, EC 3.5.2.2). Catalysed by dihydropyrimidinase: hydA.
Step 6: (R)-3-Ureidoisobutyrate => (R)-3-Amino-2-methylpropanoate. (R)-3-Ureidoisobutyrate + H2O <=> (R)-3-Amino-2-methylpropanoate + CO2 + Ammonia (R04666, EC 3.5.1.6). Catalysed by beta-ureidopropionase / N-carbamoyl-L-amino-acid hydrolase: I6I06_01115, I6I06_18170, I6I06_26670.

Further reactions:
* 3-Aminopropanal => beta-Alanine. 3-Aminopropanal + NAD+ + H2O <=> beta-Alanine + NADH + H+ (R00904, EC 1.2.1.3). Catalysed by aldehyde dehydrogenase (NAD+): I6I06_07635, I6I06_18545, I6I06_19210.
* CoA + Apo-[acyl-carrier protein] => Acyl-carrier protein + Adenosine 3',5'-bisphosphate. CoA + Apo-[acyl-carrier protein] <=> Adenosine 3',5'-bisphosphate + Acyl-carrier protein (R01625, EC 2.7.8.7, 2.7.8.-). Catalysed by holo-[acyl-carrier protein] synthase: I6I06_00295; 4'-phosphopantetheinyl transferase: I6I06_02035.
* Pyruvate => (S)-2-Acetolactate. (S)-2-Acetolactate + CO2 <=> 2 Pyruvate (R00226, EC 2.2.1.6). Catalysed by acetolactate synthase I/II/III large subunit: I6I06_06855, I6I06_07230, I6I06_11820, I6I06_27845; acetolactate synthase I/III small subunit: ilvN (I6I06_06850).
* (S)-2-Acetolactate => (R)-2,3-Dihydroxy-3-methylbutanoate. (R)-2,3-Dihydroxy-3-methylbutanoate + NADP+ <=> (S)-2-Acetolactate + NADPH + H+ (R04439, EC 1.1.1.86). Catalysed by ketol-acid reductoisomerase: ilvC (I6I06_06845).
* (R)-2,3-Dihydroxy-3-methylbutanoate => 3-Methyl-2-oxobutanoic acid. (R)-2,3-Dihydroxy-3-methylbutanoate <=> 3-Methyl-2-oxobutanoic acid + H2O (R04441, EC 4.2.1.9). Catalysed by dihydroxy-acid dehydratase: ilvD (I6I06_08090), ilvD (I6I06_21070).
* Pantetheine => Pantetheine 4'-phosphate. ATP + Pantetheine <=> ADP + Pantetheine 4'-phosphate (R02971, EC 2.7.1.33). Catalysed by type III pantothenate kinase: I6I06_10240.
* N-((R)-Pantothenoyl)-L-cysteine => (R)-4'-Phosphopantothenoyl-L-cysteine. ATP + N-((R)-Pantothenoyl)-L-cysteine <=> ADP + (R)-4'-Phosphopantothenoyl-L-cysteine (R04391, EC 2.7.1.33). Catalysed by type III pantothenate kinase: I6I06_10240.

Modules complete in this genome:
* Valine/isoleucine biosynthesis, pyruvate => valine / 2-oxobutanoate => isoleucine (M00019)
* Pyrimidine degradation, uracil => beta-alanine, thymine => 3-aminoisobutanoate (M00046)
* Pantothenate biosynthesis, valine/L-aspartate => pantothenate (M00119)
* Coenzyme A biosynthesis, pantothenate => CoA (M00120)
